DTDP-L-rhamnose biosynthesis in Arenimonas fontis

Class: Carbohydrate biosynthesis. Proteins placed by automatic annotation (unreviewed entries).

Member: dTDP-4-dehydrorhamnose 3,5-epimerase (EC 5.1.3.13). Genes: rfbC (F0415_06260, A0A5B2ZA97)
  dTDP-4-dehydro-6-deoxy-alpha-D-glucose = dTDP-4-dehydro-beta-L-rhamnose [RHEA:16969]
Member: dTDP-4-dehydrorhamnose reductase (EC 1.1.1.133). Genes: rfbD (F0415_06255, A0A5B2ZCE9)
  dTDP-beta-L-rhamnose + NADP(+) = dTDP-4-dehydro-beta-L-rhamnose + NADPH + H(+) [RHEA:21796]
